One subsystem of AGORA2 Corynebacterium jeikeium Cj30184 10, a genome-scale metabolic model of Corynebacterium jeikeium Cj30184 10, version 2.01: 88 reactions and 101 genes.

- ATP + H2O => ADP + H+ + phosphate in the cytosol. Demand for ATP, Cytosolic, no gene assigned. MetaNetX MNXR892.
- => DNA replication in the cytosol. DNA replication, encoded by JQ45_RS10050 and JQ45_RS00985 and JQ45_RS06060 and (JQ45_RS07615 or JQ45_RS02250) and unknown genes and (JQ45_RS01605 or JQ45_RS03225 or JQ45_RS04060) and unknown gene and JQ45_RS10680 and unknown gene and JQ45_RS04570 and JQ45_RS04355 and unknown gene and JQ45_RS04145 and JQ45_RS01000 and JQ45_RS10045 and JQ45_RS09280 and unknown gene and JQ45_RS00980 and JQ45_RS05320 and JQ45_RS02710 and unknown gene and JQ45_RS03435.
- => Protein biosynthesis in the cytosol. Protein biosynthesis, encoded by unknown gene and JQ45_RS05775 and JQ45_RS05545 and JQ45_RS02135 and JQ45_RS00650 and JQ45_RS02125 and JQ45_RS04055 and JQ45_RS05700 and JQ45_RS00655 and JQ45_RS05710 and JQ45_RS04005 and JQ45_RS00670 and JQ45_RS05725 and JQ45_RS02120 and unknown gene and JQ45_RS05585 and JQ45_RS08425 and JQ45_RS00675 and JQ45_RS05680 and JQ45_RS03355 and JQ45_RS02110 and JQ45_RS09685 and JQ45_RS05705 and JQ45_RS02475 and JQ45_RS05105 and JQ45_RS01220 and JQ45_RS05250 and JQ45_RS05695 and JQ45_RS05770 and JQ45_RS03360 and JQ45_RS05540 and JQ45_RS01130 and JQ45_RS02115 and JQ45_RS05555 and JQ45_RS02790 and JQ45_RS08465 and JQ45_RS00770 and JQ45_RS05575 and unknown gene and JQ45_RS02130 and JQ45_RS08420 and JQ45_RS03320 and JQ45_RS04965 and JQ45_RS09680 and JQ45_RS02750 and JQ45_RS05535 and JQ45_RS10810 and JQ45_RS04065 and unknown gene and JQ45_RS05280 and JQ45_RS05730 and JQ45_RS10670 and JQ45_RS01320 and JQ45_RS06020 and JQ45_RS05580 and JQ45_RS05685 and JQ45_RS05550 and JQ45_RS02030 and JQ45_RS05560 and JQ45_RS05690 and JQ45_RS06015 and JQ45_RS05720 and JQ45_RS07290 and JQ45_RS07910 and JQ45_RS05715 and JQ45_RS05275 and JQ45_RS10830 and JQ45_RS03445 and JQ45_RS05435 and JQ45_RS04420 and JQ45_RS06005 and JQ45_RS00975 and JQ45_RS06025 and JQ45_RS10795 and unknown gene and JQ45_RS02835 and JQ45_RS08850.
- => RNA transcription in the cytosol. RNA transcription, encoded by JQ45_RS10930 and JQ45_RS04760 and unknown gene and (JQ45_RS00835 or JQ45_RS00345) and JQ45_RS08410 and unknown gene and JQ45_RS00970 and JQ45_RS08405 and JQ45_RS02695 and unknown gene and JQ45_RS02765 and JQ45_RS06010 and unknown gene.
Boundary reactions, cytosol, leaves the system: 4-Hydroxy-benzyl alcohol; 5-deoxyribose; Biotin; teichuronic acid (GlcA + GalNac, 45 repeating unit).
Boundary reactions, extracellular space, both ways: 1,2-Diacyl-sn-glycerol (dioctadecanoyl, n-C18:0); meso-2,6-Diaminoheptanedioate; Acetate; L-alanyl-L-aspartate; L-alanyl-L-glutamine; L-alanyl-L-glutamate; L-alanylglycine; L-alanyl-L-histidine; L-alanyl-L-leucine; L-alanyl-L-threonine; L-arginine; L-asparagine; L-aspartate; Biotin; benzoate; Benzamide; calcium(2+); Cadmium; L-cysteinylglycine; Choline; Citrate; Chloride; Carbon dioxide; Co2+; Cu2+; Fe2+; Fe3+; D-Galactose; glycolaldehyde; D-glucose; L-glutamine; L-glutamate; Glycyl-L-asparagine; Glycyl-L-aspartate; Gly-Cys; Glycyl-L-glutamine; Glycyl-L-glutamate; Glycylleucine; Glycyl-L-methionine; Glycylphenylalanine; Glycylproline; Glycyl-L-tyrosine; proton; Water; Hg2+; Hypoxanthine; L-isoleucine; potassium; L-leucine; D-Methionine; L-methionine; L-methionyl-L-alanine; L-methionine-R-sulfoxide; L-Methionine Sulfoxide; magnesium; Mn2+; Menaquinone 7; Sodium; Ammonium; O2; octadecanoate (n-C18:0); Ornithine; oxalate(2-); Lead; L-phenylalanine; Protoheme; hydrogenphosphate; Diphosphate; L-proline; Riboflavin; L-serine; sulfate; Spermidine; Succinate; Thiamin monophosphate; L-tyrosine; L-valine; Zinc.
Boundary reactions, cytosol, both ways: Produced biomass; Peptidoglycan polymer (n-1 subunits).

Genes: JQ45_RS10050, JQ45_RS00985, JQ45_RS06060, JQ45_RS07615, JQ45_RS02250, JQ45_RS01605, JQ45_RS03225, JQ45_RS04060, JQ45_RS10680, JQ45_RS04570, JQ45_RS04355, JQ45_RS04145, JQ45_RS01000, JQ45_RS10045, JQ45_RS09280, JQ45_RS00980, JQ45_RS05320, JQ45_RS02710, JQ45_RS03435, JQ45_RS05775, JQ45_RS05545, JQ45_RS02135, JQ45_RS00650, JQ45_RS02125, JQ45_RS04055, JQ45_RS05700, JQ45_RS00655, JQ45_RS05710, JQ45_RS04005, JQ45_RS00670, JQ45_RS05725, JQ45_RS02120, JQ45_RS05585, JQ45_RS08425, JQ45_RS00675, JQ45_RS05680, JQ45_RS03355, JQ45_RS02110, JQ45_RS09685, JQ45_RS05705, JQ45_RS02475, JQ45_RS05105, JQ45_RS01220, JQ45_RS05250, JQ45_RS05695, JQ45_RS05770, JQ45_RS03360, JQ45_RS05540, JQ45_RS01130, JQ45_RS02115, JQ45_RS05555, JQ45_RS02790, JQ45_RS08465, JQ45_RS00770, JQ45_RS05575, JQ45_RS02130, JQ45_RS08420, JQ45_RS03320, JQ45_RS04965, JQ45_RS09680, JQ45_RS02750, JQ45_RS05535, JQ45_RS10810, JQ45_RS04065, JQ45_RS05280, JQ45_RS05730, JQ45_RS10670, JQ45_RS01320, JQ45_RS06020, JQ45_RS05580, JQ45_RS05685, JQ45_RS05550, JQ45_RS02030, JQ45_RS05560, JQ45_RS05690, JQ45_RS06015, JQ45_RS05720, JQ45_RS07290, JQ45_RS07910, JQ45_RS05715, JQ45_RS05275, JQ45_RS10830, JQ45_RS03445, JQ45_RS05435, JQ45_RS04420, JQ45_RS06005, JQ45_RS00975, JQ45_RS06025, JQ45_RS10795, JQ45_RS02835, JQ45_RS08850, JQ45_RS10930, JQ45_RS04760, JQ45_RS00835, JQ45_RS00345, JQ45_RS08410, JQ45_RS00970, JQ45_RS08405, JQ45_RS02695, JQ45_RS02765, JQ45_RS06010

Subsystem: Exchange/demand reaction